C.cajan_12740 targets
Cajanus cajan, PlantRegMap

Method: promoter motif matches that lie in conserved elements or pass the FunTFBS conservation filter

Targets with a functional binding site (FunTFBS) (261):
C.cajan_00033, C.cajan_00075, C.cajan_00305, C.cajan_00310, C.cajan_00518, C.cajan_00676, C.cajan_00689, C.cajan_00782, C.cajan_00871, C.cajan_01051, C.cajan_01472, C.cajan_01791, C.cajan_02157, C.cajan_02246, C.cajan_02641, C.cajan_02740, C.cajan_03059, C.cajan_03161, C.cajan_03179, C.cajan_03504, C.cajan_03597, C.cajan_03641, C.cajan_03668, C.cajan_03826, C.cajan_03940,
C.cajan_03962, C.cajan_03989, C.cajan_04297, C.cajan_04428, C.cajan_04477, C.cajan_04524, C.cajan_05084, C.cajan_05134, C.cajan_05252, C.cajan_05256, C.cajan_05548, C.cajan_05566, C.cajan_05658, C.cajan_05786, C.cajan_05841, C.cajan_05963, C.cajan_06025, C.cajan_06122, C.cajan_06137, C.cajan_06172, C.cajan_06192, C.cajan_06276, C.cajan_06364, C.cajan_06627, C.cajan_06816,
C.cajan_07011, C.cajan_07057, C.cajan_07066, C.cajan_07216, C.cajan_07410, C.cajan_07916, C.cajan_07971, C.cajan_08320, C.cajan_08437, C.cajan_08457, C.cajan_08501, C.cajan_08720, C.cajan_08945, C.cajan_09138, C.cajan_10042, C.cajan_10078, C.cajan_10605, C.cajan_10651, C.cajan_10846, C.cajan_10922, C.cajan_11290, C.cajan_11723, C.cajan_11767, C.cajan_11785, C.cajan_12192,
C.cajan_12254, C.cajan_12324, C.cajan_12440, C.cajan_12525, C.cajan_12575, C.cajan_12606, C.cajan_12626, C.cajan_12805, C.cajan_12897, C.cajan_13369, C.cajan_13465, C.cajan_13523, C.cajan_13610, C.cajan_13937, C.cajan_14371, C.cajan_15079, C.cajan_15130, C.cajan_15213, C.cajan_15585, C.cajan_15742, C.cajan_15921, C.cajan_15927, C.cajan_16059, C.cajan_16279, C.cajan_16327,
C.cajan_16431, C.cajan_16456, C.cajan_16619, C.cajan_16635, C.cajan_17215, C.cajan_17448, C.cajan_17705, C.cajan_17838, C.cajan_17887, C.cajan_17894, C.cajan_17935, C.cajan_17964, C.cajan_18084, C.cajan_18190, C.cajan_18215, C.cajan_18306, C.cajan_18319, C.cajan_18622, C.cajan_18649, C.cajan_18836, C.cajan_18914, C.cajan_19068, C.cajan_19401, C.cajan_19865, C.cajan_19955,
C.cajan_19989, C.cajan_19993, C.cajan_20097, C.cajan_20335, C.cajan_20340, C.cajan_20578, C.cajan_21045, C.cajan_21223, C.cajan_21357, C.cajan_21393, C.cajan_21519, C.cajan_21616, C.cajan_21679, C.cajan_21761, C.cajan_22295, C.cajan_22428, C.cajan_22572, C.cajan_22780, C.cajan_22899, C.cajan_23145, C.cajan_23174, C.cajan_23507, C.cajan_23533, C.cajan_24278, C.cajan_24742,
C.cajan_25132, C.cajan_25211, C.cajan_25408, C.cajan_25511, C.cajan_25564, C.cajan_25712, C.cajan_25843, C.cajan_26163, C.cajan_26244, C.cajan_26285, C.cajan_26381, C.cajan_26661, C.cajan_26927, C.cajan_26939, C.cajan_27125, C.cajan_27231, C.cajan_27329, C.cajan_27574, C.cajan_27692, C.cajan_28073, C.cajan_28428, C.cajan_28566, C.cajan_28605, C.cajan_28625, C.cajan_28933,
C.cajan_28942, C.cajan_29195, C.cajan_29270, C.cajan_29273, C.cajan_29359, C.cajan_29384, C.cajan_29395, C.cajan_29701, C.cajan_29709, C.cajan_29912, C.cajan_30484, C.cajan_30557, C.cajan_30706, C.cajan_30782, C.cajan_31010, C.cajan_31076, C.cajan_31781, C.cajan_31850, C.cajan_32079, C.cajan_32112, C.cajan_32128, C.cajan_32146, C.cajan_32590, C.cajan_32858, C.cajan_32988,
C.cajan_33026, C.cajan_33590, C.cajan_33783, C.cajan_33788, C.cajan_33991, C.cajan_34064, C.cajan_34122, C.cajan_34284, C.cajan_34382, C.cajan_34724, C.cajan_34725, C.cajan_34838, C.cajan_35305, C.cajan_35411, C.cajan_35548, C.cajan_35592, C.cajan_35806, C.cajan_36127, C.cajan_36129, C.cajan_36280, C.cajan_36377, C.cajan_36457, C.cajan_36607, C.cajan_36831, C.cajan_37387,
C.cajan_37870, C.cajan_38029, C.cajan_38213, C.cajan_38336, C.cajan_39029, C.cajan_39049, C.cajan_39518, C.cajan_39696, C.cajan_39703, C.cajan_39732, C.cajan_39982, C.cajan_40019, C.cajan_40047, C.cajan_40101, C.cajan_40102, C.cajan_40141, C.cajan_40473, C.cajan_40540, C.cajan_40994, C.cajan_41239, C.cajan_41268, C.cajan_41365, C.cajan_41449, C.cajan_41455, C.cajan_41701,
C.cajan_41980, C.cajan_42678, C.cajan_42763, C.cajan_43012, C.cajan_43182, C.cajan_43637, C.cajan_43966, C.cajan_46460, C.cajan_46848, C.cajan_47265, C.cajan_47951

Targets with a motif in a conserved element (1272):
C.cajan_00046, C.cajan_00050, C.cajan_00152, C.cajan_00174, C.cajan_00224, C.cajan_00228, C.cajan_00231, C.cajan_00257, C.cajan_00278, C.cajan_00314, C.cajan_00323, C.cajan_00326, C.cajan_00370, C.cajan_00382, C.cajan_00427, C.cajan_00430, C.cajan_00506, C.cajan_00556, C.cajan_00558, C.cajan_00569, C.cajan_00646, C.cajan_00649, C.cajan_00686, C.cajan_00694, C.cajan_00695,
C.cajan_00742, C.cajan_00833, C.cajan_00878, C.cajan_00892, C.cajan_00906, C.cajan_00928, C.cajan_00942, C.cajan_00957, C.cajan_00960, C.cajan_01158, C.cajan_01178, C.cajan_01352, C.cajan_01365, C.cajan_01434, C.cajan_01451, C.cajan_01463, C.cajan_01485, C.cajan_01517, C.cajan_01597, C.cajan_01702, C.cajan_01703, C.cajan_01715, C.cajan_01732, C.cajan_01738, C.cajan_01770,
C.cajan_01779, C.cajan_01787, C.cajan_01836, C.cajan_01841, C.cajan_01858, C.cajan_01874, C.cajan_01883, C.cajan_01899, C.cajan_01900, C.cajan_01908, C.cajan_01958, C.cajan_01991, C.cajan_02094, C.cajan_02100, C.cajan_02101, C.cajan_02237, C.cajan_02256, C.cajan_02338, C.cajan_02431, C.cajan_02456, C.cajan_02458, C.cajan_02480, C.cajan_02497, C.cajan_02507, C.cajan_02606,
C.cajan_02609, C.cajan_02614, C.cajan_02616, C.cajan_02618, C.cajan_02620, C.cajan_02623, C.cajan_02629, C.cajan_02635, C.cajan_02647, C.cajan_02659, C.cajan_02661, C.cajan_02672, C.cajan_02698, C.cajan_02711, C.cajan_02851, C.cajan_02869, C.cajan_02903, C.cajan_02950, C.cajan_02969, C.cajan_02970, C.cajan_03078, C.cajan_03128, C.cajan_03158, C.cajan_03250, C.cajan_03355,
C.cajan_03393, C.cajan_03401, C.cajan_03447, C.cajan_03510, C.cajan_03521, C.cajan_03522, C.cajan_03561, C.cajan_03571, C.cajan_03636, C.cajan_03667, C.cajan_03705, C.cajan_03711, C.cajan_03752, C.cajan_03762, C.cajan_03778, C.cajan_03857, C.cajan_03901, C.cajan_03910, C.cajan_03939, C.cajan_03952, C.cajan_03957, C.cajan_04019, C.cajan_04042, C.cajan_04085, C.cajan_04099,
C.cajan_04100, C.cajan_04101, C.cajan_04116, C.cajan_04139, C.cajan_04218, C.cajan_04257, C.cajan_04287, C.cajan_04289, C.cajan_04315, C.cajan_04324, C.cajan_04334, C.cajan_04344, C.cajan_04349, C.cajan_04395, C.cajan_04457, C.cajan_04472, C.cajan_04486, C.cajan_04501, C.cajan_04559, C.cajan_04564, C.cajan_04586, C.cajan_04601, C.cajan_04622, C.cajan_04649, C.cajan_04682,
C.cajan_04730, C.cajan_04764, C.cajan_04767, C.cajan_04811, C.cajan_04832, C.cajan_04881, C.cajan_04900, C.cajan_04913, C.cajan_05014, C.cajan_05060, C.cajan_05071, C.cajan_05107, C.cajan_05225, C.cajan_05258, C.cajan_05273, C.cajan_05330, C.cajan_05377, C.cajan_05380, C.cajan_05465, C.cajan_05485, C.cajan_05512, C.cajan_05541, C.cajan_05555, C.cajan_05575, C.cajan_05617,
C.cajan_05621, C.cajan_05624, C.cajan_05643, C.cajan_05656, C.cajan_05681, C.cajan_05722, C.cajan_05768, C.cajan_05809, C.cajan_05892, C.cajan_05899, C.cajan_05915, C.cajan_05945, C.cajan_05959, C.cajan_05964, C.cajan_05967, C.cajan_05985, C.cajan_05994, C.cajan_06130, C.cajan_06131, C.cajan_06134, C.cajan_06164, C.cajan_06187, C.cajan_06200, C.cajan_06401, C.cajan_06437,
C.cajan_06498, C.cajan_06509, C.cajan_06568, C.cajan_06612, C.cajan_06643, C.cajan_06690, C.cajan_06705, C.cajan_06803, C.cajan_06853, C.cajan_06885, C.cajan_06923, C.cajan_06965, C.cajan_06998, C.cajan_07019, C.cajan_07023, C.cajan_07043, C.cajan_07072, C.cajan_07078, C.cajan_07099, C.cajan_07160, C.cajan_07186, C.cajan_07192, C.cajan_07193, C.cajan_07221, C.cajan_07287,
C.cajan_07303, C.cajan_07305, C.cajan_07372, C.cajan_07378, C.cajan_07387, C.cajan_07389, C.cajan_07409, C.cajan_07419, C.cajan_07480, C.cajan_07492, C.cajan_07512, C.cajan_07534, C.cajan_07588, C.cajan_07594, C.cajan_07605, C.cajan_07618, C.cajan_07627, C.cajan_07667, C.cajan_07675, C.cajan_07739, C.cajan_07781, C.cajan_07792, C.cajan_07795, C.cajan_07809, C.cajan_07811,
C.cajan_07820, C.cajan_07824, C.cajan_07826, C.cajan_07854, C.cajan_07862, C.cajan_07879, C.cajan_07895, C.cajan_07899, C.cajan_07913, C.cajan_07915, C.cajan_07949, C.cajan_07953, C.cajan_07988, C.cajan_07989, C.cajan_08050, C.cajan_08057, C.cajan_08072, C.cajan_08076, C.cajan_08092, C.cajan_08095, C.cajan_08113, C.cajan_08139, C.cajan_08143, C.cajan_08154, C.cajan_08162,
C.cajan_08172, C.cajan_08179, C.cajan_08181, C.cajan_08203, C.cajan_08205, C.cajan_08297, C.cajan_08319, C.cajan_08336, C.cajan_08380, C.cajan_08479, C.cajan_08486, C.cajan_08504, C.cajan_08518, C.cajan_08576, C.cajan_08615, C.cajan_08653, C.cajan_08674, C.cajan_08699, C.cajan_08833, C.cajan_08845, C.cajan_08936, C.cajan_08971, C.cajan_09037, C.cajan_09088, C.cajan_09093,
C.cajan_09145, C.cajan_09175, C.cajan_09217, C.cajan_09241, C.cajan_09245, C.cajan_09246, C.cajan_09264, C.cajan_09270, C.cajan_09279, C.cajan_09372, C.cajan_09373, C.cajan_09410, C.cajan_09450, C.cajan_09461, C.cajan_09489, C.cajan_09504, C.cajan_09529, C.cajan_09534, C.cajan_09600, C.cajan_09605, C.cajan_09628, C.cajan_09648, C.cajan_09661, C.cajan_09702, C.cajan_09730,
C.cajan_09737, C.cajan_09738, C.cajan_09741, C.cajan_09770, C.cajan_09800, C.cajan_09808, C.cajan_09827, C.cajan_09831, C.cajan_09832, C.cajan_09899, C.cajan_09914, C.cajan_09964, C.cajan_09969, C.cajan_09983, C.cajan_09988, C.cajan_09992, C.cajan_10028, C.cajan_10031, C.cajan_10049, C.cajan_10064, C.cajan_10077, C.cajan_10142, C.cajan_10161, C.cajan_10164, C.cajan_10251,
C.cajan_10298, C.cajan_10312, C.cajan_10336, C.cajan_10350, C.cajan_10367, C.cajan_10368, C.cajan_10370, C.cajan_10449, C.cajan_10451, C.cajan_10480, C.cajan_10487, C.cajan_10524, C.cajan_10670, C.cajan_10772, C.cajan_10782, C.cajan_10785, C.cajan_10793, C.cajan_10800, C.cajan_10805, C.cajan_10818, C.cajan_10861, C.cajan_10877, C.cajan_10888, C.cajan_10930, C.cajan_10948,
C.cajan_10977, C.cajan_11061, C.cajan_11094, C.cajan_11102, C.cajan_11183, C.cajan_11198, C.cajan_11241, C.cajan_11270, C.cajan_11289, C.cajan_11405, C.cajan_11409, C.cajan_11414, C.cajan_11415, C.cajan_11416, C.cajan_11441, C.cajan_11473, C.cajan_11542, C.cajan_11544, C.cajan_11551, C.cajan_11560, C.cajan_11588, C.cajan_11596, C.cajan_11597, C.cajan_11644, C.cajan_11730,
C.cajan_11858, C.cajan_11889, C.cajan_11901, C.cajan_11903, C.cajan_11910, C.cajan_11911, C.cajan_11947, C.cajan_11955, C.cajan_11989, C.cajan_11994, C.cajan_11997, C.cajan_12026, C.cajan_12043, C.cajan_12082, C.cajan_12103, C.cajan_12145, C.cajan_12178, C.cajan_12306, C.cajan_12390, C.cajan_12394, C.cajan_12396, C.cajan_12418, C.cajan_12443, C.cajan_12468, C.cajan_12495,
C.cajan_12503, C.cajan_12506, C.cajan_12528, C.cajan_12546, C.cajan_12551, C.cajan_12560, C.cajan_12585, C.cajan_12605, C.cajan_12701, C.cajan_12733, C.cajan_12744, C.cajan_12745, C.cajan_12751, C.cajan_12754, C.cajan_12760, C.cajan_12790, C.cajan_12815, C.cajan_12825, C.cajan_12881, C.cajan_12888, C.cajan_12889, C.cajan_12898, C.cajan_12914, C.cajan_12925, C.cajan_12945,
C.cajan_12981, C.cajan_13000, C.cajan_13114, C.cajan_13116, C.cajan_13128, C.cajan_13133, C.cajan_13158, C.cajan_13177, C.cajan_13185, C.cajan_13220, C.cajan_13260, C.cajan_13265, C.cajan_13276, C.cajan_13426, C.cajan_13433, C.cajan_13441, C.cajan_13445, C.cajan_13528, C.cajan_13566, C.cajan_13600, C.cajan_13604, C.cajan_13612, C.cajan_13629, C.cajan_13647, C.cajan_13649,
C.cajan_13674, C.cajan_13732, C.cajan_13750, C.cajan_13760, C.cajan_13770, C.cajan_13798, C.cajan_13799, C.cajan_13818, C.cajan_13826, C.cajan_13857, C.cajan_13864, C.cajan_14006, C.cajan_14027, C.cajan_14031, C.cajan_14132, C.cajan_14233, C.cajan_14257, C.cajan_14267, C.cajan_14310, C.cajan_14323, C.cajan_14405, C.cajan_14452, C.cajan_14585, C.cajan_14619, C.cajan_14661,
C.cajan_14668, C.cajan_14732, C.cajan_14813, C.cajan_14898, C.cajan_14932, C.cajan_15152, C.cajan_15175, C.cajan_15180, C.cajan_15311, C.cajan_15370, C.cajan_15495, C.cajan_15520, C.cajan_15541, C.cajan_15563, C.cajan_15564, C.cajan_15580, C.cajan_15621, C.cajan_15631, C.cajan_15634, C.cajan_15678, C.cajan_15697, C.cajan_15702, C.cajan_15706, C.cajan_15764, C.cajan_15785,
C.cajan_15861, C.cajan_15954, C.cajan_15977, C.cajan_15985, C.cajan_15998, C.cajan_16049, C.cajan_16084, C.cajan_16127, C.cajan_16206, C.cajan_16238, C.cajan_16298, C.cajan_16300, C.cajan_16323, C.cajan_16467, C.cajan_16500, C.cajan_16546, C.cajan_16574, C.cajan_16612, C.cajan_16722, C.cajan_16729, C.cajan_16777, C.cajan_16822, C.cajan_16833, C.cajan_16877, C.cajan_16880,
C.cajan_16936, C.cajan_16963, C.cajan_16977, C.cajan_16998, C.cajan_17001, C.cajan_17017, C.cajan_17041, C.cajan_17111, C.cajan_17148, C.cajan_17188, C.cajan_17189, C.cajan_17192, C.cajan_17234, C.cajan_17239, C.cajan_17262, C.cajan_17385, C.cajan_17582, C.cajan_17584, C.cajan_17624, C.cajan_17652, C.cajan_17655, C.cajan_17657, C.cajan_17673, C.cajan_17756, C.cajan_17778,
C.cajan_17779, C.cajan_17780, C.cajan_17808, C.cajan_17846, C.cajan_17857, C.cajan_17862, C.cajan_17903, C.cajan_17917, C.cajan_17954, C.cajan_17992, C.cajan_18008, C.cajan_18042, C.cajan_18140, C.cajan_18153, C.cajan_18175, C.cajan_18183, C.cajan_18185, C.cajan_18186, C.cajan_18189, C.cajan_18201, C.cajan_18332, C.cajan_18429, C.cajan_18461, C.cajan_18475, C.cajan_18574,
C.cajan_18575, C.cajan_18579, C.cajan_18592, C.cajan_18625, C.cajan_18627, C.cajan_18643, C.cajan_18661, C.cajan_18667, C.cajan_18686, C.cajan_18758, C.cajan_18851, C.cajan_18913, C.cajan_18925, C.cajan_18984, C.cajan_18986, C.cajan_18990, C.cajan_18993, C.cajan_18998, C.cajan_19005, C.cajan_19047, C.cajan_19070, C.cajan_19117, C.cajan_19144, C.cajan_19153, C.cajan_19164,
C.cajan_19242, C.cajan_19251, C.cajan_19284, C.cajan_19302, C.cajan_19343, C.cajan_19372, C.cajan_19414, C.cajan_19434, C.cajan_19451, C.cajan_19478, C.cajan_19485, C.cajan_19490, C.cajan_19497, C.cajan_19502, C.cajan_19509, C.cajan_19515, C.cajan_19559, C.cajan_19562, C.cajan_19574, C.cajan_19584, C.cajan_19585, C.cajan_19605, C.cajan_19684, C.cajan_19720, C.cajan_19726,
C.cajan_19729, C.cajan_19762, C.cajan_19791, C.cajan_19828, C.cajan_19869, C.cajan_19883, C.cajan_19909, C.cajan_19921, C.cajan_19938, C.cajan_19980, C.cajan_19990, C.cajan_20004, C.cajan_20103, C.cajan_20104, C.cajan_20126, C.cajan_20158, C.cajan_20168, C.cajan_20353, C.cajan_20356, C.cajan_20380, C.cajan_20453, C.cajan_20463, C.cajan_20491, C.cajan_20524, C.cajan_20601,
C.cajan_20602, C.cajan_20606, C.cajan_20607, C.cajan_20654, C.cajan_20690, C.cajan_20739, C.cajan_20789, C.cajan_20820, C.cajan_20821, C.cajan_20869, C.cajan_20904, C.cajan_20919, C.cajan_20931, C.cajan_20939, C.cajan_20954, C.cajan_21007, C.cajan_21024, C.cajan_21033, C.cajan_21036, C.cajan_21043, C.cajan_21068, C.cajan_21070, C.cajan_21121, C.cajan_21230, C.cajan_21300,
C.cajan_21306, C.cajan_21311, C.cajan_21323, C.cajan_21368, C.cajan_21389, C.cajan_21436, C.cajan_21453, C.cajan_21472, C.cajan_21525, C.cajan_21532, C.cajan_21535, C.cajan_21540, C.cajan_21656, C.cajan_21665, C.cajan_21698, C.cajan_21701, C.cajan_21718, C.cajan_21722, C.cajan_21724, C.cajan_21744, C.cajan_21746, C.cajan_21788, C.cajan_21824, C.cajan_21860, C.cajan_21922,
C.cajan_21926, C.cajan_21928, C.cajan_21943, C.cajan_21977, C.cajan_22028, C.cajan_22112, C.cajan_22148, C.cajan_22378, C.cajan_22402, C.cajan_22404, C.cajan_22412, C.cajan_22429, C.cajan_22478, C.cajan_22487, C.cajan_22497, C.cajan_22522, C.cajan_22557, C.cajan_22788, C.cajan_22842, C.cajan_22888, C.cajan_22980, C.cajan_23039, C.cajan_23087, C.cajan_23104, C.cajan_23116,
C.cajan_23126, C.cajan_23135, C.cajan_23139, C.cajan_23189, C.cajan_23231, C.cajan_23245, C.cajan_23256, C.cajan_23296, C.cajan_23307, C.cajan_23316, C.cajan_23322, C.cajan_23420, C.cajan_23427, C.cajan_23441, C.cajan_23442, C.cajan_23447, C.cajan_23449, C.cajan_23464, C.cajan_23467, C.cajan_23468, C.cajan_23486, C.cajan_23513, C.cajan_23636, C.cajan_23643, C.cajan_23651,
C.cajan_23661, C.cajan_23674, C.cajan_23776, C.cajan_23876, C.cajan_23919, C.cajan_23930, C.cajan_23938, C.cajan_23939, C.cajan_23964, C.cajan_23967, C.cajan_23972, C.cajan_23975, C.cajan_23981, C.cajan_24012, C.cajan_24013, C.cajan_24021, C.cajan_24025, C.cajan_24028, C.cajan_24087, C.cajan_24160, C.cajan_24194, C.cajan_24212, C.cajan_24293, C.cajan_24309, C.cajan_24313,
C.cajan_24431, C.cajan_24488, C.cajan_24539, C.cajan_24542, C.cajan_24611, C.cajan_24653, C.cajan_24666, C.cajan_24689, C.cajan_24735, C.cajan_24769, C.cajan_24838, C.cajan_24879, C.cajan_24880, C.cajan_25026, C.cajan_25042, C.cajan_25089, C.cajan_25143, C.cajan_25146, C.cajan_25148, C.cajan_25210, C.cajan_25281, C.cajan_25347, C.cajan_25445, C.cajan_25470, C.cajan_25481,
C.cajan_25483, C.cajan_25484, C.cajan_25516, C.cajan_25520, C.cajan_25527, C.cajan_25555, C.cajan_25588, C.cajan_25592, C.cajan_25595, C.cajan_25608, C.cajan_25631, C.cajan_25634, C.cajan_25683, C.cajan_25697, C.cajan_25848, C.cajan_25851, C.cajan_25861, C.cajan_25863, C.cajan_25866, C.cajan_25871, C.cajan_26016, C.cajan_26096, C.cajan_26134, C.cajan_26139, C.cajan_26145,
C.cajan_26165, C.cajan_26186, C.cajan_26191, C.cajan_26288, C.cajan_26338, C.cajan_26347, C.cajan_26463, C.cajan_26487, C.cajan_26556, C.cajan_26574, C.cajan_26632, C.cajan_26688, C.cajan_26753, C.cajan_26779, C.cajan_26842, C.cajan_26932, C.cajan_27035, C.cajan_27085, C.cajan_27111, C.cajan_27116, C.cajan_27148, C.cajan_27172, C.cajan_27190, C.cajan_27309, C.cajan_27423,
C.cajan_27476, C.cajan_27492, C.cajan_27522, C.cajan_27605, C.cajan_27606, C.cajan_27616, C.cajan_27632, C.cajan_27634, C.cajan_27686, C.cajan_27700, C.cajan_27719, C.cajan_27744, C.cajan_27767, C.cajan_27790, C.cajan_27836, C.cajan_27898, C.cajan_27911, C.cajan_27913, C.cajan_27914, C.cajan_27922, C.cajan_27967, C.cajan_27988, C.cajan_28031, C.cajan_28069, C.cajan_28085,
C.cajan_28086, C.cajan_28125, C.cajan_28159, C.cajan_28221, C.cajan_28336, C.cajan_28478, C.cajan_28489, C.cajan_28534, C.cajan_28602, C.cajan_28731, C.cajan_28773, C.cajan_28780, C.cajan_28790, C.cajan_28799, C.cajan_28809, C.cajan_28842, C.cajan_28871, C.cajan_29022, C.cajan_29037, C.cajan_29084, C.cajan_29149, C.cajan_29150, C.cajan_29154, C.cajan_29164, C.cajan_29175,
C.cajan_29204, C.cajan_29308, C.cajan_29400, C.cajan_29414, C.cajan_29417, C.cajan_29446, C.cajan_29450, C.cajan_29488, C.cajan_29496, C.cajan_29542, C.cajan_29559, C.cajan_29561, C.cajan_29738, C.cajan_29793, C.cajan_29795, C.cajan_29864, C.cajan_29948, C.cajan_29973, C.cajan_30054, C.cajan_30064, C.cajan_30080, C.cajan_30087, C.cajan_30145, C.cajan_30157, C.cajan_30163,
C.cajan_30174, C.cajan_30187, C.cajan_30217, C.cajan_30261, C.cajan_30262, C.cajan_30267, C.cajan_30386, C.cajan_30396, C.cajan_30415, C.cajan_30420, C.cajan_30614, C.cajan_30639, C.cajan_30643, C.cajan_30673, C.cajan_30709, C.cajan_30743, C.cajan_30778, C.cajan_30785, C.cajan_30812, C.cajan_30818, C.cajan_30927, C.cajan_31007, C.cajan_31046, C.cajan_31049, C.cajan_31052,
C.cajan_31078, C.cajan_31109, C.cajan_31137, C.cajan_31201, C.cajan_31214, C.cajan_31228, C.cajan_31247, C.cajan_31282, C.cajan_31383, C.cajan_31404, C.cajan_31440, C.cajan_31533, C.cajan_31616, C.cajan_31685, C.cajan_31729, C.cajan_31745, C.cajan_31778, C.cajan_31791, C.cajan_31800, C.cajan_31815, C.cajan_31828, C.cajan_31884, C.cajan_31886, C.cajan_31896, C.cajan_31900,
C.cajan_31921, C.cajan_32021, C.cajan_32089, C.cajan_32097, C.cajan_32101, C.cajan_32114, C.cajan_32130, C.cajan_32206, C.cajan_32229, C.cajan_32302, C.cajan_32307, C.cajan_32356, C.cajan_32357, C.cajan_32371, C.cajan_32501, C.cajan_32511, C.cajan_32745, C.cajan_32840, C.cajan_32902, C.cajan_32942, C.cajan_33012, C.cajan_33045, C.cajan_33114, C.cajan_33160, C.cajan_33163,
C.cajan_33201, C.cajan_33202, C.cajan_33320, C.cajan_33324, C.cajan_33325, C.cajan_33369, C.cajan_33392, C.cajan_33424, C.cajan_33511, C.cajan_33561, C.cajan_33578, C.cajan_33633, C.cajan_33661, C.cajan_33678, C.cajan_33872, C.cajan_33926, C.cajan_33933, C.cajan_33985, C.cajan_34051, C.cajan_34060, C.cajan_34068, C.cajan_34080, C.cajan_34102, C.cajan_34146, C.cajan_34153,
C.cajan_34195, C.cajan_34199, C.cajan_34208, C.cajan_34215, C.cajan_34344, C.cajan_34346, C.cajan_34347, C.cajan_34370, C.cajan_34402, C.cajan_34421, C.cajan_34554, C.cajan_34564, C.cajan_34582, C.cajan_34658, C.cajan_34659, C.cajan_34791, C.cajan_34833, C.cajan_34911, C.cajan_34918, C.cajan_34954, C.cajan_35023, C.cajan_35112, C.cajan_35128, C.cajan_35193, C.cajan_35231,
C.cajan_35236, C.cajan_35272, C.cajan_35274, C.cajan_35302, C.cajan_35356, C.cajan_35459, C.cajan_35460, C.cajan_35461, C.cajan_35523, C.cajan_35550, C.cajan_35660, C.cajan_35667, C.cajan_35690, C.cajan_35697, C.cajan_35722, C.cajan_35724, C.cajan_35742, C.cajan_35972, C.cajan_36010, C.cajan_36039, C.cajan_36043, C.cajan_36107, C.cajan_36141, C.cajan_36198, C.cajan_36226,
C.cajan_36319, C.cajan_36375, C.cajan_36423, C.cajan_36494, C.cajan_36575, C.cajan_36593, C.cajan_36596, C.cajan_36651, C.cajan_36656, C.cajan_36659, C.cajan_37007, C.cajan_37103, C.cajan_37132, C.cajan_37142, C.cajan_37173, C.cajan_37320, C.cajan_37346, C.cajan_37489, C.cajan_37496, C.cajan_37519, C.cajan_37536, C.cajan_37575, C.cajan_37610, C.cajan_37663, C.cajan_37703,
C.cajan_37712, C.cajan_37725, C.cajan_37746, C.cajan_37747, C.cajan_37847, C.cajan_37913, C.cajan_37965, C.cajan_37971, C.cajan_38078, C.cajan_38108, C.cajan_38188, C.cajan_38201, C.cajan_38211, C.cajan_38317, C.cajan_38321, C.cajan_38398, C.cajan_38423, C.cajan_38537, C.cajan_38604, C.cajan_38693, C.cajan_38698, C.cajan_38725, C.cajan_38726, C.cajan_38846, C.cajan_38857,
C.cajan_38865, C.cajan_38998, C.cajan_39008, C.cajan_39017, C.cajan_39023, C.cajan_39028, C.cajan_39047, C.cajan_39138, C.cajan_39150, C.cajan_39186, C.cajan_39194, C.cajan_39338, C.cajan_39374, C.cajan_39387, C.cajan_39447, C.cajan_39463, C.cajan_39475, C.cajan_39492, C.cajan_39503, C.cajan_39626, C.cajan_39711, C.cajan_39712, C.cajan_39723, C.cajan_39858, C.cajan_39866,
C.cajan_39900, C.cajan_39929, C.cajan_39996, C.cajan_40026, C.cajan_40068, C.cajan_40245, C.cajan_40300, C.cajan_40451, C.cajan_40499, C.cajan_40627, C.cajan_40685, C.cajan_40694, C.cajan_40809, C.cajan_40843, C.cajan_40895, C.cajan_40909, C.cajan_40928, C.cajan_40937, C.cajan_40974, C.cajan_41045, C.cajan_41100, C.cajan_41119, C.cajan_41160, C.cajan_41269, C.cajan_41287,
C.cajan_41507, C.cajan_41571, C.cajan_41609, C.cajan_41718, C.cajan_41755, C.cajan_41794, C.cajan_41798, C.cajan_41891, C.cajan_42074, C.cajan_42090, C.cajan_42135, C.cajan_42274, C.cajan_42315, C.cajan_42320, C.cajan_42353, C.cajan_42441, C.cajan_42546, C.cajan_42562, C.cajan_42713, C.cajan_42752, C.cajan_42793, C.cajan_42992, C.cajan_43031, C.cajan_43097, C.cajan_43404,
C.cajan_43610, C.cajan_43661, C.cajan_43670, C.cajan_43894, C.cajan_43919, C.cajan_43932, C.cajan_43951, C.cajan_43983, C.cajan_44036, C.cajan_44171, C.cajan_44320, C.cajan_44325, C.cajan_44418, C.cajan_44470, C.cajan_44560, C.cajan_44599, C.cajan_44802, C.cajan_45122, C.cajan_45207, C.cajan_45211, C.cajan_45241, C.cajan_45314, C.cajan_45332, C.cajan_45459, C.cajan_45642,
C.cajan_45645, C.cajan_45726, C.cajan_45968, C.cajan_46025, C.cajan_46092, C.cajan_46251, C.cajan_46413, C.cajan_46489, C.cajan_46603, C.cajan_46605, C.cajan_46627, C.cajan_46630, C.cajan_46699, C.cajan_46946, C.cajan_46974, C.cajan_47313, C.cajan_47490, C.cajan_47741, C.cajan_48189, C.cajan_48222, C.cajan_48553, C.cajan_48582
